MapMan bin: Photosynthesis > photophosphorylation > ATP synthase complex > peripheral CF1 subcomplex > subunit gamma
Species: Dioscorea dumetorum
Database: MapMan bin assignment (PLAZA 5.0)
Identifier: 1.1.9.2.3
Parent bin: Photosynthesis > photophosphorylation > ATP synthase complex > peripheral CF1 subcomplex

Genes assigned to this bin (1):
- DDU274G0239
